# RNA processing > pre-mRNA splicing > U12-type-intron-specific minor spliceosome > U11/U12 small nuclear ribonucleoprotein particle (snRNP) > protein factor (U11/U12-25K)

Organism: Triticum aestivum
Source: MapMan bin assignment (PLAZA 5.0)

Genes assigned to this bin (8):
LOC123054791, LOC123046961, TraesCS2B03G0611700, LOC123190632, LOC123191863, TraesCS2A03G0713900, TraesCS2B03G1467900, TraesCS6B03G0276700

Identifier: 16.2.4.2.2
Parent bin: RNA processing > pre-mRNA splicing > U12-type-intron-specific minor spliceosome > U11/U12 small nuclear ribonucleoprotein particle (snRNP)
